Organism: Olea europaea var. sylvestris
Source: Oeuropaea_sylvestrisCyc enzyme list, placed on PMN pathways by enzyme name (computationally predicted pathway/genome database)

Reactions in order:
1. 2 ATP + hydrogen carbonate + ammonium => 2 ADP + phosphate + carbamoyl phosphate + 2 H+ (EC 6.3.4.16)
   enzyme: ammonia-dependent carbamoyl-phosphate synthase, encoded by Oeu047648.2, Oeu037781.1, Oeu046772.1, Oeu047812.2
2. L-ornithine + carbamoyl phosphate <=> H+ + L-citrulline + phosphate (EC 2.1.3.3)
   enzyme: ornithine carbamoyltransferase, encoded by Oeu031257.1, Oeu030920.1
   follows step 5
3. L-aspartate + L-citrulline + ATP => H+ + L-arginino-succinate + diphosphate + AMP (EC 6.3.4.5)
   enzyme: argininosuccinate synthase, encoded by Oeu054655.1, Oeu050445.1, Oeu003416.1
4. L-arginino-succinate => L-arginine + fumarate (EC 4.3.2.1)
   enzyme: argininosuccinate lyase, encoded by Oeu028023.1, Oeu049771.1, Oeu049772.1, Oeu035352.1
5. H2O + L-arginine => urea + L-ornithine (EC 3.5.3.1)
   enzyme: arginase, encoded by Oeu055504.4

Genes (14): Oeu047648.2, Oeu037781.1, Oeu046772.1, Oeu047812.2, Oeu031257.1, Oeu030920.1, Oeu054655.1, Oeu050445.1, Oeu003416.1, Oeu028023.1, Oeu049771.1, Oeu049772.1, Oeu035352.1, Oeu055504.4

The pathway described above is: urea cycle

Identifier: PWY-4984
Synonyms: Krebs ornithine cycle; Krebs-Henseleit cycle
Pathway class: Nitrogen Compound Metabolism
Evidence in the reference record: computational

Summary (from the reference record of this pathway):
General background: L-arginine is an essential protein amino acid which is involved in a variety of vital cellular and developmental functions and is metabolized in several pathways, e.g. in the urea cycle (this pathway). Arginine contributes to the biosynthesis of polyamines (compare superpathway of polyamine biosynthesis), represents a storage and transport form of nitrogen and is a precursor for the formation of the signaling molecule nitric oxide (NO) (see citrulline-nitric oxide cycle) [PMID 13958361]. It has been shown that in plants arginine embodies the highest amount of free amino acid nitrogen which can reach up to 50% in developing seedlings [PMID 16666818]. In this cycle urea is formed from two amino groups stemming from arginine and ammonia. In comparison to ammonia urea is a rather nontoxic compound and may serve as storage compound for recyclable nitrogen. About the pathway: Most but not all enzymes involved in the urea cycle have been characterized in plants. While information about argininosuccinate synthase and carbamoyl phosphate synthase (ammonia) remains sparse the three residual enzymes, ornithine carbamoyltransferase, argininosuccinate lyase and arginase have been distinguished in Arabidopsis thaliana. The cDNA encoding for ornithine carbamoyltransferase (OTC) catalyzing the formation of citrulline has been identified from a T-DNA-tagged mutant [PMID 10561504] and the argininosuccinate lyase, the enzyme that reversibly converts argininosuccinate to arginine and fumarate has been partially purified from Arabidopsis [PMID 17651442]. The last step in the pathway the hydrolyzation of arginine to form ornithine under the liberation of urea is catalyzed by arginase. The enzymatic activity has bee confirmed by functional complementation of an arginase-deficient yeast mutant [PMID 7770544]. Arginase has been localized to mitochondria in soybean [PMID 10787060] which is also expected to be the case for other plants. Therefore arginine must enter the mitochondrion for further metabolization (e.g. arginase), and the resulting ornithine is exported from this organelle indicating the existence of amino acid transporters involved in the pathway. Recently mitochondrial transporters specific for arginine have been found and characterized in Arabidopsis supporting the current view of the pathway [PMID 16730327].
